# Amino sugar and nucleotide sugar metabolism - Tachysurus fulvidraco (yellow catfish)
KEGG pathway tfd00520
Organism: Tachysurus fulvidraco (yellow catfish) (Eukaryotes > Animals > Fishes > Siluriformes)
Derived from the reference map by orthology, which does not show that the pathway is active here.
Class: Metabolism > Carbohydrate metabolism

UDP-GlcNAc biosynthesis, eukaryotes, Fru-6P => UDP-GlcNAc (module M00892, complete in this genome):
1) D-Fructose 6-phosphate => D-Glucosamine 6-phosphate. L-Glutamine + D-Fructose 6-phosphate <=> L-Glutamate + D-Glucosamine 6-phosphate (R00768, EC 2.6.1.16). Catalysed by glutamine---fructose-6-phosphate transaminase (isomerizing): gfpt2 (113646939), gfpt1 (113645622).
2) D-Glucosamine 6-phosphate => N-Acetyl-D-glucosamine 6-phosphate. Acetyl-CoA + D-Glucosamine 6-phosphate <=> CoA + N-Acetyl-D-glucosamine 6-phosphate (R02058, EC 2.3.1.4). Catalysed by glucosamine-phosphate N-acetyltransferase: gnpnat1 (113651017).
3) N-Acetyl-D-glucosamine 6-phosphate <=> N-Acetyl-alpha-D-glucosamine 1-phosphate (R08193, EC 5.4.2.3). Catalysed by phosphoacetylglucosamine mutase: 113662259, 113645628, 113645600.
4) N-Acetyl-alpha-D-glucosamine 1-phosphate => UDP-N-acetyl-alpha-D-glucosamine. UTP + N-Acetyl-alpha-D-glucosamine 1-phosphate <=> Diphosphate + UDP-N-acetyl-alpha-D-glucosamine (R00416, EC 2.7.7.23). Catalysed by UDP-N-acetylglucosamine/UDP-N-acetylgalactosamine diphosphorylase: uap1l1 (113637262), uap1 (113647625).

UDP-Glc biosynthesis, Glc => UDP-Glc (module M00549, complete in this genome):
1) alpha-D-Glucose => alpha-D-Glucose 6-phosphate. ATP + alpha-D-Glucose <=> ADP + alpha-D-Glucose 6-phosphate (R01786, EC 2.7.1.1, 2.7.1.2). Catalysed by hexokinase: hkdc1 (113661028), hk1 (113661029), hk2 (113657219); glucokinase: gck (113645911).
2) alpha-D-Glucose 6-phosphate <=> D-Glucose 1-phosphate. D-Glucose 1-phosphate <=> alpha-D-Glucose 6-phosphate (R00959, EC 5.4.2.2). Catalysed by phosphoglucomutase: 113647027, pgm1 (113643143); phosphoglucomutase / phosphopentomutase: pgm2 (113635525).
3) D-Glucose 1-phosphate <=> UDP-glucose. UTP + D-Glucose 1-phosphate <=> Diphosphate + UDP-glucose (R00289, EC 2.7.7.9). Catalysed by UTP--glucose-1-phosphate uridylyltransferase: 113663677, ugp2b (113640518).

GDP-Man biosynthesis, Man => GDP-Man (module M01015, complete in this genome):
1) D-Mannose => D-Mannose 6-phosphate. ATP + D-Mannose <=> ADP + D-Mannose 6-phosphate (R01326, EC 2.7.1.1). Catalysed by hexokinase: hkdc1, hk1, hk2.
2) D-Mannose 6-phosphate <=> D-Mannose 1-phosphate (R01818, EC 5.4.2.8). Catalysed by phosphomannomutase: 125139343, 113658763.
3) D-Mannose 1-phosphate <=> GDP-mannose. GTP + D-Mannose 1-phosphate <=> Diphosphate + GDP-mannose (R00885, EC 2.7.7.13). Catalysed by mannose-1-phosphate guanylyltransferase: gmppb (113656491), gmppab (113634406), gmppaa (113644104).

UDP-Gal biosynthesis, Gal => UDP-Gal (module M00554, complete in this genome):
1) alpha-D-Galactose => alpha-D-Galactose 1-phosphate. ATP + alpha-D-Galactose <=> ADP + alpha-D-Galactose 1-phosphate (R01092, EC 2.7.1.6). Catalysed by galactokinase: galk1 (113638939).
2) alpha-D-Galactose 1-phosphate <=> UDP-alpha-D-galactose. UDP-glucose + alpha-D-Galactose 1-phosphate <=> D-Glucose 1-phosphate + UDP-alpha-D-galactose (R00955, EC 2.7.7.12). Catalysed by UDPglucose--hexose-1-phosphate uridylyltransferase: galt (113639267).

UDP-Xyl/L-Ara biosynthesis, UDP-Glc => UDP-Xyl => UDP-L-Ala (module M00997, partly present):
1) UDP-glucose => UDP-glucuronate. UDP-glucose + H2O + 2 NAD+ <=> UDP-glucuronate + 2 NADH + 2 H+ (R00286, EC 1.1.1.22). Catalysed by UDPglucose 6-dehydrogenase: ugdh (113660656).
2) UDP-glucuronate => UDP-D-xylose. UDP-glucuronate <=> UDP-D-xylose + CO2 (R01384, EC 4.1.1.35). Catalysed by UDP-glucuronate decarboxylase: uxs1 (113654442).
3) UDP-D-xylose <=> UDP-L-arabinose. Reaction R01473. No gene is listed for this step.

Further reactions:
- N-Acetyl-alpha-D-galactosamine 1-phosphate <=> UDP-N-acetyl-D-galactosamine. UTP + N-Acetyl-alpha-D-galactosamine 1-phosphate <=> Diphosphate + UDP-N-acetyl-D-galactosamine (R10183, EC 2.7.7.83). Catalysed by UDP-N-acetylglucosamine/UDP-N-acetylgalactosamine diphosphorylase: uap1l1, uap1.
- N-Acetyl-D-glucosamine => N-Acetyl-D-glucosamine 6-phosphate. ATP + N-Acetyl-D-glucosamine <=> ADP + N-Acetyl-D-glucosamine 6-phosphate (R01201, EC 2.7.1.59). Catalysed by N-acetylglucosamine kinase: nagk (113640320).
- D-Fructose 6-phosphate <=> D-Mannose 6-phosphate. D-Mannose 6-phosphate <=> D-Fructose 6-phosphate (R00772, EC 5.3.1.8). Catalysed by mannose-6-phosphate isomerase: mpi (113653960).
- UDP-glucose <=> UDP-alpha-D-galactose (R00291, EC 5.1.3.2). Catalysed by UDP-glucose 4-epimerase: gale (113661185).
- L-Fucose => L-Fucose 1-phosphate. ATP + L-Fucose <=> ADP + L-Fucose 1-phosphate (R03161, EC 2.7.1.52). Catalysed by fucokinase: fcsk (113654016).
- D-Glucuronate => D-Glucuronate 1-phosphate. ATP + D-Glucuronate <=> ADP + D-Glucuronate 1-phosphate (R01476, EC 2.7.1.43). Catalysed by glucuronokinase: 113660480.
- D-Glucosamine 6-phosphate => D-Fructose 6-phosphate. D-Glucosamine 6-phosphate + H2O <=> D-Fructose 6-phosphate + Ammonia (R00765, EC 3.5.99.6). Catalysed by glucosamine-6-phosphate deaminase: gnpda2 (113635789), gnpda1 (113654924).
- UDP-N-acetyl-alpha-D-glucosamine => Chitin. UDP-N-acetyl-alpha-D-glucosamine + Chitin <=> UDP + Chitin (R02335, EC 2.4.1.16). Catalysed by chitin synthase: 113652752, 113660675, 113652505, 113660776, chs1 (113660787).
- Chitin => N-Acetyl-D-glucosamine. Chitin + H2O <=> N-Acetyl-D-glucosamine + Chitin (R01206, EC 3.2.1.14). Catalysed by chitinase: 113641823, 113641851, chia.2 (113641543), chia.1 (113641544), 113641556, 113641557, 113641933, 113641943.
- N-Acetyl-D-glucosamine <=> N-Acetyl-D-mannosamine (R01207, EC 5.1.3.8). Catalysed by N-acylglucosamine 2-epimerase: 113656096.
- N-Acetyl-D-mannosamine => N-Acetyl-D-mannosamine 6-phosphate. ATP + N-Acetyl-D-mannosamine <=> ADP + N-Acetyl-D-mannosamine 6-phosphate (R02705, EC 2.7.1.60). Catalysed by bifunctional UDP-N-acetylglucosamine 2-epimerase / N-acetylmannosamine kinase: gne (113635349).
- N-Acetyl-D-glucosamine 6-phosphate => D-Glucosamine 6-phosphate. N-Acetyl-D-glucosamine 6-phosphate + H2O <=> D-Glucosamine 6-phosphate + Acetate (R02059, EC 3.5.1.25). Catalysed by N-acetylglucosamine-6-phosphate deacetylase: amdhd2 (113650544).
- D-Glucosamine => D-Glucosamine 6-phosphate. ATP + D-Glucosamine <=> ADP + D-Glucosamine 6-phosphate (R01961, EC 2.7.1.1). Catalysed by hexokinase: hkdc1, hk1, hk2.
- Chitin => Chitobiose. Chitin + H2O <=> Chitobiose + Chitin (R02334, EC 3.2.1.14). Catalysed by chitinase: 113641823, 113641851, chia.2, chia.1, 113641556, 113641557, 113641933, 113641943.
- Chitobiose => N-Acetyl-D-glucosamine. Chitobiose + H2O <=> 2 N-Acetyl-D-glucosamine (R00022, EC 3.2.1.52). Catalysed by hexosaminidase: hexb (113663351), hexa (113660192).
- alpha-D-Glucose 6-phosphate <=> beta-D-Fructose 6-phosphate (R02740, EC 5.3.1.9). Catalysed by glucose-6-phosphate isomerase: gpia (113660134), gpib (113652328).
- alpha-D-Glucose 6-phosphate <=> D-Fructose 6-phosphate (R13199, EC 5.3.1.9). Catalysed by glucose-6-phosphate isomerase: gpia, gpib.
- GDP-L-fucose <=> GDP-4-dehydro-6-deoxy-D-mannose. GDP-L-fucose + NADP+ <=> GDP-4-dehydro-6-deoxy-D-mannose + NADPH + H+ (R05692, EC 1.1.1.271). Catalysed by GDP-L-fucose synthase: 113661834, 113662388, 113638260, 113661818.
- D-Fructose => D-Fructose 6-phosphate. ATP + D-Fructose <=> ADP + D-Fructose 6-phosphate (R00760, EC 2.7.1.1). Catalysed by hexokinase: hkdc1, hk1, hk2.
- N-Acetyl-D-galactosamine => N-Acetyl-alpha-D-galactosamine 1-phosphate. N-Acetyl-D-galactosamine + ATP <=> N-Acetyl-alpha-D-galactosamine 1-phosphate + ADP (R08967, EC 2.7.1.157). Catalysed by N-acetylgalactosamine kinase: galk2 (113659996).

Other genes on the map:
- nansa (113635339): N-acetylneuraminic acid synthase a [K05304; EC 2.5.1.56, 2.5.1.57, 2.5.1.132]
- 113661084: N-acylneuraminate-9-phosphatase [K01097; EC 3.1.3.29]
- npl (113651808): N-acetylneuraminate lyase [K01639; EC 4.1.3.3]
- cmasa (113647288): N-acylneuraminate cytidylyltransferase A [K21749; EC 2.7.7.43, 2.7.7.92]
- 113635677: NADH-cytochrome b5 reductase 2 [K00326; EC 1.6.2.2]
- 113644864: cytochrome b5 reductase 4 [K00326; EC 1.6.2.2]
- 113645619: NADH-cytochrome b5 reductase 3 [K00326; EC 1.6.2.2]
- gmds (113634345): GDP-mannose 4,6 dehydratase isoform X1 [K01711; EC 4.2.1.47]

Compounds on the reference map, across all species:
UDP-glucose; D-Glucose; UDP-N-acetyl-alpha-D-glucosamine; UDP-alpha-D-galactose; D-Fructose 6-phosphate; D-Fructose; GDP-mannose; D-Glucose 1-phosphate; CMP-N-acetylneuraminate; N-Acetyl-D-glucosamine; D-Mannose; UDP-glucuronate; D-Xylose; UDP-D-xylose; D-Glucuronate; UDP-N-acetyl-D-galactosamine; D-Arabinose; L-Arabinose; alpha-D-Glucose; N-Acetylneuraminate; D-Mannose 6-phosphate; GDP-L-fucose; D-Glucosamine; D-Galacturonate; D-Glucosamine 6-phosphate; N-Acetyl-D-glucosamine 6-phosphate; GDP-glucose; alpha-D-Galactose 1-phosphate; Chitin; ADP-glucose; CDP-glucose; UDP-D-galacturonate; D-Mannose 1-phosphate; N-Acetyl-D-mannosamine; alpha-D-Glucose 6-phosphate; Pectin; Chitosan; UDP-L-arabinose; GDP-D-mannuronate; alpha-D-Galactose; Ferricytochrome b5; Ferrocytochrome b5; L-Fucose; UDP-N-acetylmuramate; N-Acetyl-D-galactosamine; UDP-N-acetyl-D-mannosamine; CDP-4-dehydro-6-deoxy-D-glucose; GDP-4-dehydro-6-deoxy-D-mannose; UDP-apiose; Chitobiose; CDP-abequose; UDP-L-rhamnose; GDP-L-galactose; 1,4-beta-D-Xylan; Arabinan; N-Acetylmuramate; GDP-6-deoxy-D-talose; L-Fucose 1-phosphate; GDP-6-deoxy-D-mannose; N-Glycoloyl-neuraminate; CDP-3,6-dideoxy-D-glucose; CDP-3,6-dideoxy-D-mannose; CMP-N-glycoloylneuraminate; UDP-alpha-D-galactofuranose; beta-L-Arabinose 1-phosphate; 1-Phospho-alpha-D-galacturonate; UDP-4-dehydro-6-deoxy-D-glucose; N-Acetyl-D-mannosamine 6-phosphate; CDP-4-dehydro-3,6-dideoxy-D-glucose; N-Acetyl-alpha-D-glucosamine 1-phosphate; UDP-N-acetyl-2-amino-2-deoxy-D-glucuronate; UDP-2-acetamido-4-dehydro-2,6-dideoxyglucose; UDP-2-acetamido-4-amino-2,4,6-trideoxy-alpha-D-glucose; UDP-N-acetyl-3-(1-carboxyvinyl)-D-glucosamine; D-Glucuronate 1-phosphate; D-Glucosaminide; alpha-D-Glucosamine 1-phosphate; UDP-N-acetyl-D-mannosaminouronate; N-Acetylneuraminate 9-phosphate; D-Galactosamine 6-phosphate; UDP-6-sulfoquinovose; UDP-N-acetyl-D-galactosaminuronic acid; GDP-L-gulose; UDP-L-Ara4N; UDP-L-Ara4FN; UDP-L-Ara4O; Undecaprenyl phosphate alpha-L-Ara4FN; Undecaprenyl phosphate alpha-L-Ara4N; alpha-D-Arabinopyranose 1-phosphate; N-Acetylmuramic acid 6-phosphate; GDP-D-arabinopyranose; CDP-4-dehydro-3,6-dideoxy-D-glucose epimer; CDP-ascarylose; UDP-4-keto-rhamnose; N-Acetyl-alpha-D-galactosamine 1-phosphate; UDP-L-arabinofuranose; UDP-2,3-diacetamido-2,3-dideoxy-alpha-D-glucuronate; UDP-2,3-diacetamido-2,3-dideoxy-alpha-D-mannuronate; 1,6-Anhydro-N-acetyl-beta-muramate; UDP-2-acetamido-2,6-dideoxy-beta-L-arabino-hexos-4-ulose; UDP-4-amino-4,6-dideoxy-N-acetyl-beta-L-altrosamine; UDP-2,4-bis(acetamido)-2,4,6-trideoxy-beta-L-altropyranose; 2,4-Bis(acetamido)-2,4,6-trideoxy-beta-L-altropyranose; Pseudaminic acid; CMP-pseudaminic acid; UDP-N,N'-diacetylbacillosamine; UDP-2-acetamido-3-amino-2,3-dideoxy-alpha-D-glucuronate; UDP-2-acetamido-2-deoxy-alpha-D-ribo-hex-3-uluronate; N,N'-Diacetyllegionaminate; CMP-N,N'-diacetyllegionaminate; 2,4-Diacetamido-2,4,6-trideoxy-D-mannopyranose; GDP-4-amino-4,6-dideoxy-alpha-D-mannose; GDP-4-acetamido-4,6-dideoxy-alpha-D-mannose; 3-Deoxy-D-glycero-D-galacto-non-2-ulopyranosonate; N-Acetylmuramic acid alpha-1-phosphate; 3-Deoxy-D-glycero-D-galacto-non-2-ulopyranosonate 9-phosphate; CMP-3-deoxy-D-glycero-D-galacto-non-2-ulopyranosonate; alpha-D-Galactosamine 1-phosphate

Modules complete in this genome:
- UDP-Glc biosynthesis, Glc => UDP-Glc (M00549)
- UDP-Gal biosynthesis, Gal => UDP-Gal (M00554)
- UDP-GlcNAc biosynthesis, eukaryotes, Fru-6P => UDP-GlcNAc (M00892)
- UDP-GlcNAc biosynthesis, GlcNAc => UDP-GlcNAc (M01003)
- GDP-Man biosynthesis, Man => GDP-Man (M01015)
- GDP-Man biosynthesis, Fru-6P => GDP-Man (M01000)

Related pathways:
- Glycolysis / Gluconeogenesis; Pentose and glucuronate interconversions; Fructose and mannose metabolism; Galactose metabolism; Ascorbate and aldarate metabolism; Starch and sucrose metabolism; N-Glycan biosynthesis; Neomycin, kanamycin and gentamicin biosynthesis
